A KEGG organism pathway
Organism: Mycetocola zhujimingii (Prokaryotes > Bacteria > Actinomycetota > Mycetocola)
Projected from a reference pathway through KEGG orthologs, so not all of it need apply to this organism.

[Reaction sequence 1 (genes listed for only part of it)]
1. Palmitoyl-CoA => trans-Hexadec-2-enoyl-CoA. Palmitoyl-CoA + FAD <=> trans-Hexadec-2-enoyl-CoA + FADH2 (R01279, EC 1.3.3.6, 1.3.8.7). Catalysed by acyl-CoA oxidase: C3E77_12315; acyl-CoA dehydrogenase: C3E77_06015.
2. trans-Hexadec-2-enoyl-CoA <=> (S)-3-Hydroxyhexadecanoyl-CoA. Reaction R04738. No gene is listed for this step.
3. (S)-3-Hydroxyhexadecanoyl-CoA <=> 3-Oxopalmitoyl-CoA. Reaction R04737. No gene is listed for this step.
4. 3-Oxopalmitoyl-CoA <=> Tetradecanoyl-CoA + Acetyl-CoA. Tetradecanoyl-CoA + Acetyl-CoA <=> CoA + 3-Oxopalmitoyl-CoA (R03991, EC 2.3.1.16). Catalysed by acetyl-CoA acyltransferase: C3E77_00620, C3E77_07615.
5. Tetradecanoyl-CoA => trans-Tetradec-2-enoyl-CoA. Tetradecanoyl-CoA + FAD <=> trans-Tetradec-2-enoyl-CoA + FADH2 (R03990, EC 1.3.3.6, 1.3.8.7). Catalysed by acyl-CoA oxidase: C3E77_12315; acyl-CoA dehydrogenase: C3E77_06015.
6. trans-Tetradec-2-enoyl-CoA <=> (S)-3-Hydroxytetradecanoyl-CoA. Reaction R04740. No gene is listed for this step.
7. (S)-3-Hydroxytetradecanoyl-CoA <=> 3-Oxotetradecanoyl-CoA. Reaction R04739. No gene is listed for this step.
8. 3-Oxotetradecanoyl-CoA <=> Lauroyl-CoA + Acetyl-CoA. Lauroyl-CoA + Acetyl-CoA <=> CoA + 3-Oxotetradecanoyl-CoA (R03858, EC 2.3.1.16). Catalysed by acetyl-CoA acyltransferase: C3E77_00620, C3E77_07615.
9. Lauroyl-CoA => 2-trans-Dodecenoyl-CoA. Lauroyl-CoA + FAD <=> 2-trans-Dodecenoyl-CoA + FADH2 (R03857, EC 1.3.3.6, 1.3.8.7). Catalysed by acyl-CoA oxidase: C3E77_12315; acyl-CoA dehydrogenase: C3E77_06015.
10. 2-trans-Dodecenoyl-CoA <=> (S)-3-Hydroxydodecanoyl-CoA. Reaction R04170. No gene is listed for this step.
11. (S)-3-Hydroxydodecanoyl-CoA <=> 3-Oxododecanoyl-CoA. Reaction R04741. No gene is listed for this step.
12. 3-Oxododecanoyl-CoA <=> Decanoyl-CoA + Acetyl-CoA. Decanoyl-CoA + Acetyl-CoA <=> CoA + 3-Oxododecanoyl-CoA (R04742, EC 2.3.1.16). Catalysed by acetyl-CoA acyltransferase: C3E77_00620, C3E77_07615.
13. Decanoyl-CoA => trans-Dec-2-enoyl-CoA. Decanoyl-CoA + FAD <=> trans-Dec-2-enoyl-CoA + FADH2 (R04754, EC 1.3.3.6, 1.3.8.7). Catalysed by acyl-CoA oxidase: C3E77_12315; acyl-CoA dehydrogenase: C3E77_06015.
14. trans-Dec-2-enoyl-CoA <=> (S)-Hydroxydecanoyl-CoA. Reaction R04744. No gene is listed for this step.
15. (S)-Hydroxydecanoyl-CoA <=> 3-Oxodecanoyl-CoA. Reaction R04743. No gene is listed for this step.
16. 3-Oxodecanoyl-CoA <=> Octanoyl-CoA + Acetyl-CoA. Octanoyl-CoA + Acetyl-CoA <=> CoA + 3-Oxodecanoyl-CoA (R03778, EC 2.3.1.16). Catalysed by acetyl-CoA acyltransferase: C3E77_00620, C3E77_07615.
17. Octanoyl-CoA => trans-Oct-2-enoyl-CoA. Octanoyl-CoA + FAD <=> trans-Oct-2-enoyl-CoA + FADH2 (R03777, EC 1.3.3.6, 1.3.8.7). Catalysed by acyl-CoA oxidase: C3E77_12315; acyl-CoA dehydrogenase: C3E77_06015.
18. trans-Oct-2-enoyl-CoA <=> (S)-3-Hydroxyoctanoyl-CoA. Reaction R04746. No gene is listed for this step.
19. (S)-3-Hydroxyoctanoyl-CoA <=> 3-Oxooctanoyl-CoA. Reaction R04745. No gene is listed for this step.
20. 3-Oxooctanoyl-CoA <=> Hexanoyl-CoA + Acetyl-CoA. Hexanoyl-CoA + Acetyl-CoA <=> CoA + 3-Oxooctanoyl-CoA (R04747, EC 2.3.1.16). Catalysed by acetyl-CoA acyltransferase: C3E77_00620, C3E77_07615.
21. Hexanoyl-CoA => trans-Hex-2-enoyl-CoA. Hexanoyl-CoA + FAD <=> trans-Hex-2-enoyl-CoA + FADH2 (R04751, EC 1.3.3.6, 1.3.8.7). Catalysed by acyl-CoA oxidase: C3E77_12315; acyl-CoA dehydrogenase: C3E77_06015.
22. trans-Hex-2-enoyl-CoA <=> (S)-Hydroxyhexanoyl-CoA. Reaction R04749. No gene is listed for this step.
23. (S)-Hydroxyhexanoyl-CoA <=> 3-Oxohexanoyl-CoA. Reaction R04748. No gene is listed for this step.
24. 3-Oxohexanoyl-CoA <=> Butanoyl-CoA + Acetyl-CoA. Acetyl-CoA + Butanoyl-CoA <=> CoA + 3-Oxohexanoyl-CoA (R01177, EC 2.3.1.16, 2.3.1.9). Catalysed by acetyl-CoA C-acetyltransferase: C3E77_01240, C3E77_04445, C3E77_05990, C3E77_12090; acetyl-CoA acyltransferase: C3E77_00620, C3E77_07615.
25. Butanoyl-CoA => Crotonoyl-CoA. Butanoyl-CoA + FAD <=> FADH2 + Crotonoyl-CoA (R01175, EC 1.3.3.6, 1.3.8.7). Catalysed by acyl-CoA oxidase: C3E77_12315; acyl-CoA dehydrogenase: C3E77_06015.
26. Crotonoyl-CoA <=> (S)-3-Hydroxybutanoyl-CoA. Reaction R03026. No gene is listed for this step.
27. (S)-3-Hydroxybutanoyl-CoA <=> Acetoacetyl-CoA. Reaction R01975. No gene is listed for this step.
28. Acetoacetyl-CoA <=> Acetyl-CoA. 2 Acetyl-CoA <=> CoA + Acetoacetyl-CoA (R00238, EC 2.3.1.16, 2.3.1.9). Catalysed by acetyl-CoA C-acetyltransferase: C3E77_01240, C3E77_04445, C3E77_05990, C3E77_12090; acetyl-CoA acyltransferase: C3E77_00620, C3E77_07615.

[Further reactions]
  Hexadecanoic acid <=> Palmitoyl-CoA. ATP + Hexadecanoic acid + CoA <=> AMP + Palmitoyl-CoA + Diphosphate (R01280, EC 6.2.1.3). Catalysed by long-chain-fatty-acid---CoA ligase: C3E77_06020, C3E77_06385, C3E77_08800, C3E77_12095, C3E77_13460.
  Glutaryl-CoA => Crotonoyl-CoA. Glutaryl-CoA + FAD <=> FADH2 + Crotonoyl-CoA + CO2 (R02487, EC 1.3.8.6). Catalysed by glutaryl-CoA dehydrogenase: C3E77_03695, C3E77_05995.
  Primary alcohol <=> Aldehyde. Primary alcohol + NAD+ <=> Aldehyde + NADH + H+ (R00623, EC 1.1.1.1). Catalysed by alcohol dehydrogenase, propanol-preferring: C3E77_08290, C3E77_08380, C3E77_14820.
  Aldehyde <=> Fatty acid. Aldehyde + NAD+ + H2O <=> Fatty acid + NADH + H+ (R00631, EC 1.2.1.3). Catalysed by aldehyde dehydrogenase (NAD+): C3E77_04550, C3E77_10335.

Name of this pathway: Fatty acid degradation - Mycetocola zhujimingii
KEGG pathway myl00071
Class: Metabolism > Lipid metabolism

[Modules complete in this genome]
  beta-Oxidation, acyl-CoA synthesis (M00086)
